Herc6
Organism: Mus musculus (translated from human by orthology)
Identifier: F2Z461
Protein name: E3 ISG15--protein ligase Herc6

Regulation collected from pathway and interaction resources:
- Binding partners, no direction known: Herc3 [HPRD, InnateDB; PMID 18535780]